L-threonine biosynthesis in Pseudomonas syringae pv. pisi str. 1704B

Class: Amino-acid biosynthesis. Proteins placed by automatic annotation (unreviewed entries).

Sub-pathway: L-threonine from L-aspartate
Step 1 of 5: aspartate kinase (EC 2.7.2.4). Genes: PSYPI_10742 (F3G6Z9)
  L-aspartate + ATP = 4-phospho-L-aspartate + ADP [RHEA:23776]
Step 2 of 5: aspartate-semialdehyde dehydrogenase (EC 1.2.1.11). Genes: asd (PSYPI_20730, F3GC60)
  L-aspartate 4-semialdehyde + phosphate + NADP(+) = 4-phospho-L-aspartate + NADPH + H(+) [RHEA:24284]
Step 3 of 5: homoserine dehydrogenase (EC 1.1.1.3). Genes: PSYPI_00800 (F3G1T6)
  L-homoserine + NAD(+) = L-aspartate 4-semialdehyde + NADH + H(+) [RHEA:15757]
Step 4 of 5: homoserine kinase (EC 2.7.1.39). Genes: thrB (PSYPI_07960, F3G5J8)
  L-homoserine + ATP = O-phospho-L-homoserine + ADP + H(+) [RHEA:13985]
Step 5 of 5: threonine synthase (EC 4.2.3.1). Genes: PSYPI_00795 (F3G1T5)
  O-phospho-L-homoserine + H2O = L-threonine + phosphate [RHEA:10840]

Not placed at a step:
Other members. Genes: PSYPI_21205 (F3GCE7)
